Metabolic network rhea_RHOBA of Rhodopirellula baltica (strain DSM 10527 / NCIMB 13988 / SH1): one group of reactions.

- hydroxymethylbilane synthase: hydroxymethylbilane + 4 NH4(+) <=> 4 porphobilinogen + H2O [generic compartment 1]. Genes: RB6828
- thiamine phosphate synthase: 4-amino-2-methyl-5-(diphosphooxymethyl)pyrimidine + 2 H(+) + 2-(2-carboxy-4-methylthiazol-5-yl)ethyl phosphate <=> diphosphate + CO2 + thiamine phosphate [generic compartment 1]. Genes: RB6331
- 6,7-dimethyl-8-ribityllumazine synthase: 6,7-dimethyl-8-(1-D-ribityl)lumazine + H(+) + phosphate + 2 H2O <=> 5-amino-6-(D-ribitylamino)uracil + (2S)-2-hydroxy-3-oxobutyl phosphate [generic compartment 1]. Genes: RB4995
- tRNA dimethylallyltransferase: adenosine(37) in tRNA + dimethylallyl diphosphate <=> N(6)-dimethylallyladenosine(37) in tRNA + diphosphate [generic compartment 1]. Genes: RB1507
- phosphatidylglycerol--prolipoprotein diacylglyceryl transferase: L-cysteinyl-[prolipoprotein] + a 1,2-diacyl-sn-glycero-3-phospho-(1'-sn-glycerol) <=> an S-1,2-diacyl-sn-glyceryl-L-cysteinyl-[prolipoprotein] + sn-glycerol 1-phosphate [generic compartment 1]. Genes: RB8861
- thiamine phosphate synthase: 4-amino-2-methyl-5-(diphosphooxymethyl)pyrimidine + H(+) + 4-methyl-5-(2-phosphooxyethyl)-thiazole <=> diphosphate + thiamine phosphate [generic compartment 1]. Genes: RB6331
- spermidine synthase: S-methyl-5'-thioadenosine + spermidine + H(+) <=> S-adenosyl 3-(methylsulfanyl)propylamine + putrescine [generic compartment 1]. Genes: RB2115
- quinolinate synthase: iminosuccinate + dihydroxyacetone phosphate <=> H(+) + quinolinate + phosphate + 2 H2O [generic compartment 1]. Genes: RB7425
- thiamine phosphate synthase: 4-amino-2-methyl-5-(diphosphooxymethyl)pyrimidine + 2-[(2R,5Z)-2-carboxy-4-methylthiazol-5(2H)-ylidene]ethyl phosphate + 2 H(+) <=> diphosphate + CO2 + thiamine phosphate [generic compartment 1]. Genes: RB6331
- heme o synthase: diphosphate + Fe(II)-heme o <=> (2E,6E)-farnesyl diphosphate + heme b + H2O [generic compartment 1]. Genes: RB11931
- 3-deoxy-8-phosphooctulonate synthase: D-arabinose 5-phosphate + phosphoenolpyruvate + H2O <=> 3-deoxy-alpha-D-manno-2-octulosonate-8-phosphate + phosphate [generic compartment 1]. Genes: RB6563
- methionine adenosyltransferase: diphosphate + S-adenosyl-L-methionine + phosphate <=> ATP + L-methionine + H2O [generic compartment 1]. Genes: RB5444

Group: Transferases: transferring alkyl or aryl groups, other than methyl groups (EC 2.5)
